Organism: Hymenobacter rubripertinctus. Proteins placed by automatic annotation (unreviewed entries).

Sub-pathway: D-glyceraldehyde 3-phosphate and acetaldehyde from 2-deoxy-alpha-D-ribose 1-phosphate
Step 2 of 2: deoxyribose-phosphate aldolase (EC 4.1.2.4). Genes: deoC (D0T11_00275, A0A418R954)
  2-deoxy-D-ribose 5-phosphate = D-glyceraldehyde 3-phosphate + acetaldehyde [RHEA:12821]

Pathway: 2-deoxy-D-ribose 1-phosphate degradation (carbohydrate degradation) in Hymenobacter rubripertinctus.
